A KEGG organism pathway
Organism: Corynebacterium urogenitale (Prokaryotes > Bacteria > Actinomycetota > Corynebacterium)
Projected from a reference pathway through KEGG orthologs, so not all of it need apply to this organism.

## Reaction sequence 1
1. L-Aspartate => 4-Phospho-L-aspartate. ATP + L-Aspartate <=> ADP + 4-Phospho-L-aspartate (R00480, EC 2.7.2.4). Catalysed by aspartate kinase: lysC (CUROG_09845).
2. 4-Phospho-L-aspartate => L-Aspartate 4-semialdehyde. L-Aspartate 4-semialdehyde + Orthophosphate + NADP+ <=> 4-Phospho-L-aspartate + NADPH + H+ (R02291, EC 1.2.1.11). Catalysed by aspartate-semialdehyde dehydrogenase: asd (CUROG_09840).
3. L-Aspartate 4-semialdehyde => (2S,4S)-4-Hydroxy-2,3,4,5-tetrahydrodipicolinate. L-Aspartate 4-semialdehyde + Pyruvate <=> (2S,4S)-4-Hydroxy-2,3,4,5-tetrahydrodipicolinate + H2O (R10147, EC 4.3.3.7). Catalysed by 4-hydroxy-tetrahydrodipicolinate synthase: dapA (CUROG_05800).
4. (2S,4S)-4-Hydroxy-2,3,4,5-tetrahydrodipicolinate => 2,3,4,5-Tetrahydrodipicolinate. 2,3,4,5-Tetrahydrodipicolinate + NAD+ + H2O <=> (2S,4S)-4-Hydroxy-2,3,4,5-tetrahydrodipicolinate + NADH + H+ (R04198, EC 1.17.1.8). Catalysed by 4-hydroxy-tetrahydrodipicolinate reductase: dapB (CUROG_05810). Alternatively: 2,3,4,5-Tetrahydrodipicolinate + NADP+ + H2O <=> (2S,4S)-4-Hydroxy-2,3,4,5-tetrahydrodipicolinate + NADPH + H+ (R04199, EC 1.17.1.8). Catalysed by 4-hydroxy-tetrahydrodipicolinate reductase: dapB.
5. 2,3,4,5-Tetrahydrodipicolinate => N-Succinyl-2-L-amino-6-oxoheptanedioate. Succinyl-CoA + 2,3,4,5-Tetrahydrodipicolinate + H2O <=> CoA + N-Succinyl-2-L-amino-6-oxoheptanedioate (R04365, EC 2.3.1.117). Catalysed by 2,3,4,5-tetrahydropyridine-2,6-dicarboxylate N-succinyltransferase: dapD (CUROG_07010).
6. N-Succinyl-2-L-amino-6-oxoheptanedioate <=> N-Succinyl-LL-2,6-diaminoheptanedioate. N-Succinyl-LL-2,6-diaminoheptanedioate + 2-Oxoglutarate <=> N-Succinyl-2-L-amino-6-oxoheptanedioate + L-Glutamate (R04475, EC 2.6.1.17). Catalysed by acetylornithine/N-succinyldiaminopimelate aminotransferase: argD (CUROG_04335); N-succinyldiaminopimelate aminotransferase: dapC (CUROG_03545).
7. N-Succinyl-LL-2,6-diaminoheptanedioate => LL-2,6-Diaminoheptanedioate. N-Succinyl-LL-2,6-diaminoheptanedioate + H2O <=> Succinate + LL-2,6-Diaminoheptanedioate (R02734, EC 3.5.1.18). Catalysed by succinyl-diaminopimelate desuccinylase: dapE2 (CUROG_07000).
8. LL-2,6-Diaminoheptanedioate <=> meso-2,6-Diaminoheptanedioate (R02735, EC 5.1.1.7). Catalysed by diaminopimelate epimerase: dapF (CUROG_05680).
9. meso-2,6-Diaminoheptanedioate => L-Lysine. meso-2,6-Diaminoheptanedioate <=> L-Lysine + CO2 (R00451, EC 4.1.1.20). Catalysed by diaminopimelate decarboxylase: lysA2 (CUROG_06810).

## Further reactions
  meso-2,6-Diaminoheptanedioate => UDP-N-acetylmuramoyl-L-alanyl-gamma-D-glutamyl-meso-2,6-diaminopimelate. ATP + UDP-N-acetylmuramoyl-L-alanyl-D-glutamate + meso-2,6-Diaminoheptanedioate <=> ADP + Orthophosphate + UDP-N-acetylmuramoyl-L-alanyl-gamma-D-glutamyl-meso-2,6-diaminopimelate (R02788, EC 6.3.2.13). Catalysed by UDP-N-acetylmuramoyl-L-alanyl-D-glutamate--2,6-diaminopimelate ligase: murE (CUROG_03830).
  UDP-N-acetylmuramoyl-L-alanyl-gamma-D-glutamyl-meso-2,6-diaminopimelate => UDP-N-acetylmuramoyl-L-alanyl-D-glutamyl-6-carboxy-L-lysyl-D-alanyl-D-alanine. ATP + UDP-N-acetylmuramoyl-L-alanyl-gamma-D-glutamyl-meso-2,6-diaminopimelate + D-Alanyl-D-alanine <=> ADP + Orthophosphate + UDP-N-acetylmuramoyl-L-alanyl-D-glutamyl-6-carboxy-L-lysyl-D-alanyl-D-alanine (R04617, EC 6.3.2.10). Catalysed by UDP-N-acetylmuramoyl-tripeptide--D-alanyl-D-alanine ligase: murF (CUROG_03835).
  L-Homoserine <=> L-Aspartate 4-semialdehyde. L-Homoserine + NAD+ <=> L-Aspartate 4-semialdehyde + NADH + H+ (R01773, EC 1.1.1.3). Catalysed by homoserine dehydrogenase: hom (CUROG_06805).
  L-Homoserine <=> L-Aspartate 4-semialdehyde. L-Homoserine + NADP+ <=> L-Aspartate 4-semialdehyde + NADPH + H+ (R01775, EC 1.1.1.3). Catalysed by homoserine dehydrogenase: hom.

This pathway is Lysine biosynthesis - Corynebacterium urogenitale.
KEGG pathway cuo00300
Class: Metabolism > Amino acid metabolism

## Modules complete in this genome
  Lysine biosynthesis, succinyl-DAP pathway, aspartate => lysine (M00016)
